Organism: Beta vulgaris

Inferred computationally, by protein orthology, from the curated rice pathway; names of forms and residue numbers follow that pathway's proteins.

Steps (the source gives no order; links and order are inferred where one step's product is used by another):

(1) Synthesis of SAM
Inputs: L-Met + H2O + ATP
Outputs: PPi + AdoMet + Pi
Compartment: cytosol
Catalysed by: LOC104894834, methionine adenosyltransferase activity (EC 2.5.1.6)
Where:
  L-Met = L-methionine zwitterion
  AdoMet = S-adenosyl-L-methionine zwitterion
Next: step 2

(2) Synthesis of nicotianamine
Inputs: AdoMet
Outputs: 5'-methylthioadenosine + nicotianamine
Compartment: cytosol
Catalysed by: LOC104890766, nicotianamine synthase activity (EC 2.5.1.43)
Where:
  5'-methylthioadenosine = 5'-S-methyl-5'-thioadenosine
  nicotianamine = (S,S,S)-nicotianamine

Participating genes (2): LOC104890766, LOC104894834

These steps make up the pathway: Mugineic acid biosynthesis
Plant Reactome R-BVU-9025754

Parent pathway: Response to iron deficiency